Organism: Secale cereale
Source: MapMan bin assignment (PLAZA 5.0)

Genes assigned to this bin (1):
- GWHGASIY039227

MapMan bin: Protein modification > glycosylation > N-linked glycosylation > complex N-glycan maturation > alpha-1,3-fucosyltransferase
Identifier: 18.1.1.6.8
Parent bin: Protein modification > glycosylation > N-linked glycosylation > complex N-glycan maturation
